Chlorocyclohexane and chlorobenzene degradation - Vreelandella alkaliphila
KEGG pathway halk00361
Organism: Vreelandella alkaliphila (Prokaryotes > Bacteria > other Gammaproteobacteria > Vreelandella)
Derived from the reference map by orthology, which does not show that the pathway is active here.
Class: Metabolism > Xenobiotics biodegradation and metabolism

Reactions:
* Chloroacetic acid => Glycolate. Chloroacetic acid + H2O <=> Glycolate + Hydrochloric acid (R05287, EC 3.8.1.2). Catalysed by 2-haloacid dehalogenase: CUU95_10350.
* 4-Chlorocatechol => 3-Chloro-cis,cis-muconate. 4-Chlorocatechol + Oxygen <=> 3-Chloro-cis,cis-muconate (R04258, EC 1.13.11.1). Catalysed by catechol 1,2-dioxygenase: catA (CUU95_06405).
* 3-Chloro-cis,cis-muconate => Protoanemonin. 3-Chloro-cis,cis-muconate <=> Protoanemonin + Hydrochloric acid + CO2 (R05390, EC 5.5.1.1). Catalysed by muconate cycloisomerase: CUU95_06395.
* Tetrachlorocatechol => Tetrachloro-cis,cis-muconate. Tetrachlorocatechol + Oxygen <=> Tetrachloro-cis,cis-muconate (R09134, EC 1.13.11.1). Catalysed by catechol 1,2-dioxygenase: catA.
